# Selenocompound metabolism - Rubrivivax gelatinosus
KEGG pathway rge00450
Organism: Rubrivivax gelatinosus (Prokaryotes > Bacteria > Betaproteobacteria > Rubrivivax)
Projected from a reference pathway through KEGG orthologs, so not all of it need apply to this organism.
Class: Metabolism > Metabolism of other amino acids

## Reactions
L-Selenocysteine => L-Alanine + Hydrogen selenide. L-Selenocysteine + Reduced acceptor <=> Hydrogen selenide + L-Alanine + Acceptor (R03599, EC 4.4.1.16). Catalysed by cysteine desulfurase / selenocysteine lyase: RGE_19940.
Hydrogen selenide => Selenophosphoric acid. ATP + Hydrogen selenide + H2O <=> AMP + Selenophosphoric acid + Orthophosphate (R03595, EC 2.7.9.3). Catalysed by selenide, water dikinase: selD (RGE_03920).
L-Seryl-tRNA(Sec) + Selenophosphoric acid => L-Selenocysteinyl-tRNA(Sec). L-Seryl-tRNA(Sec) + Selenophosphoric acid <=> L-Selenocysteinyl-tRNA(Sec) + Orthophosphate (R08219, EC 2.9.1.1). Catalysed by L-seryl-tRNA(Ser) seleniumtransferase: selA (RGE_11380).
Selenate => Adenylyl selenate. ATP + Selenate <=> Diphosphate + Adenylyl selenate (R04929, EC 2.7.7.4). Catalysed by bifunctional enzyme CysN/CysC: cysNC (RGE_31270); sulfate adenylyltransferase subunit 2: cysD (RGE_31260).
Se-Methyl-L-selenocysteine => Methaneselenol. Se-Methyl-L-selenocysteine + H2O <=> Pyruvate + Ammonia + Methaneselenol (R09366, EC 4.4.1.1). Catalysed by cystathionine gamma-lyase: metB (RGE_20070).
L-Selenocystathionine => Selenohomocysteine. L-Selenocystathionine + H2O <=> Selenohomocysteine + Ammonia + Pyruvate (R04941, EC 4.4.1.13). Catalysed by cysteine-S-conjugate beta-lyase: metC (RGE_31040).
Selenohomocysteine => L-Selenomethionine. Selenohomocysteine + 5-Methyltetrahydropteroyltri-L-glutamate <=> L-Selenomethionine + Tetrahydropteroyltri-L-glutamate (R09365, EC 2.1.1.13). Catalysed by 5-methyltetrahydrofolate--homocysteine methyltransferase: RGE_02080, metH (RGE_02540).
L-Selenomethionine => Methaneselenol. L-Selenomethionine + H2O <=> Methaneselenol + Ammonia + 2-Oxobutanoate (R04770, EC 4.4.1.1). Catalysed by cystathionine gamma-lyase: metB.
L-Selenomethionine => Selenomethionyl-tRNA(Met). ATP + L-Selenomethionine + tRNA(Met) <=> AMP + Diphosphate + Selenomethionyl-tRNA(Met) (R04773, EC 6.1.1.10). Catalysed by methionyl-tRNA synthetase: metG (RGE_36710).
Selenite => Hydrogen selenide. Hydrogen selenide + 3 NADP+ + 3 H2O <=> Selenite + 3 NADPH + 5 H+ (R03596, EC 1.8.1.9). Catalysed by thioredoxin reductase (NADPH): RGE_23410, trxB (RGE_34150).
Methylselenic acid => Methaneselenol. 2 NADPH + 2 H+ + Methylselenic acid <=> 2 NADP+ + 2 H2O + Methaneselenol (R09372, EC 1.8.1.9). Catalysed by thioredoxin reductase (NADPH): RGE_23410, trxB.
